MapMan bin: Cellular respiration > tricarboxylic acid cycle > isocitrate dehydrogenase heterodimer > catalytic component
Species: Selaginella moellendorffii
Database: MapMan bin assignment (PLAZA 5.0)
Identifier: 2.3.3.1
Parent bin: Cellular respiration > tricarboxylic acid cycle > isocitrate dehydrogenase heterodimer

Genes assigned to this bin (1):
- SMO197G0048
